Organism: Consotaella salsifontis. Proteins placed by automatic annotation (unreviewed entries).

Sub-pathway: D-ribose 5-phosphate from D-ribulose 5-phosphate (non-oxidative stage)
Step 1 of 1: ribose-5-phosphate isomerase (EC 5.3.1.6). Genes: rpiA (SAMN05428963_103413, A0A1T4P9X5)
  aldehydo-D-ribose 5-phosphate = D-ribulose 5-phosphate [RHEA:14657]

Sub-pathway: D-glyceraldehyde 3-phosphate and beta-D-fructose 6-phosphate from D-ribose 5-phosphate and D-xylulose 5-phosphate (non-oxidative stage)
Step 2 of 3: transaldolase (EC 2.2.1.2). Genes: SAMN05428963_106225 (A0A1T4RDI6), tal (SAMN05428963_12622, A0A1T4TEC0)
  D-sedoheptulose 7-phosphate + D-glyceraldehyde 3-phosphate = D-erythrose 4-phosphate + beta-D-fructose 6-phosphate [RHEA:17053]

Sub-pathway: D-ribulose 5-phosphate from D-glucose 6-phosphate (oxidative stage)
Step 1 of 3: glucose-6-phosphate dehydrogenase (NADP(+)) (EC 1.1.1.49); glucose-6-phosphate dehydrogenase [NAD(P)(+)] (EC 1.1.1.363). Genes: zwf (SAMN05428963_104312, A0A1T4Q353)
  D-glucose 6-phosphate + NADP(+) = 6-phospho-D-glucono-1,5-lactone + NADPH + H(+) [RHEA:15841]
Step 2 of 3: 6-phosphogluconolactonase (EC 3.1.1.31). Genes: pgl (SAMN05428963_104313, A0A1T4Q2S0)
  6-phospho-D-glucono-1,5-lactone + H2O = 6-phospho-D-gluconate + H(+) [RHEA:12556]

Not placed at a step:
Other members. Genes: SAMN05428963_108105 (A0A1T4RZ40)

Pathway: pentose phosphate pathway (carbohydrate degradation) in Consotaella salsifontis.
